A KEGG organism pathway
Organism: Chlamydia abortus AB7 (Prokaryotes > Bacteria > Chlamydiota > Chlamydia)
The steps and any description are KEGG's general ones. This genome's genes are matched to them by orthology.

Reactions:
* UDP-N-acetyl-alpha-D-glucosamine => UDP-N-acetyl-3-(1-carboxyvinyl)-D-glucosamine. Phosphoenolpyruvate + UDP-N-acetyl-alpha-D-glucosamine <=> UDP-N-acetyl-3-(1-carboxyvinyl)-D-glucosamine + Orthophosphate (R00660, EC 2.5.1.7). Catalysed by UDP-N-acetylglucosamine 1-carboxyvinyltransferase: AB7_1871.
* UDP-N-acetyl-3-(1-carboxyvinyl)-D-glucosamine => UDP-N-acetylmuramate. UDP-N-acetylmuramate + NAD+ <=> UDP-N-acetyl-3-(1-carboxyvinyl)-D-glucosamine + NADH + H+ (R03191, EC 1.3.1.98). Catalysed by UDP-N-acetylmuramate dehydrogenase: AB7_8241.
* UDP-N-acetylmuramate => UDP-N-acetylmuramoyl-L-alanine. ATP + UDP-N-acetylmuramate + L-Alanine <=> ADP + Orthophosphate + UDP-N-acetylmuramoyl-L-alanine (R03193, EC 6.3.2.8). Catalysed by UDP-N-acetylmuramate--alanine ligase: AB7_9131.
* UDP-N-acetylmuramoyl-L-alanine => UDP-N-acetylmuramoyl-L-alanyl-D-glutamate. ATP + UDP-N-acetylmuramoyl-L-alanine + D-Glutamate <=> ADP + Orthophosphate + UDP-N-acetylmuramoyl-L-alanyl-D-glutamate (R02783, EC 6.3.2.9). Catalysed by UDP-N-acetylmuramoylalanine--D-glutamate ligase: AB7_9191.
* UDP-N-acetylmuramoyl-L-alanyl-gamma-D-glutamyl-L-lysine + D-Alanyl-D-alanine => UDPMurNAc(oyl-L-Ala-D-gamma-Glu-L-Lys-D-Ala-D-Ala). ATP + UDP-N-acetylmuramoyl-L-alanyl-gamma-D-glutamyl-L-lysine + D-Alanyl-D-alanine <=> ADP + Orthophosphate + UDPMurNAc(oyl-L-Ala-D-gamma-Glu-L-Lys-D-Ala-D-Ala) (R04573, EC 6.3.2.10). Catalysed by UDP-N-acetylmuramoyl-tripeptide--D-alanyl-D-alanine ligase: AB7_9211.
* UDPMurNAc(oyl-L-Ala-D-gamma-Glu-L-Lys-D-Ala-D-Ala) + di-trans,poly-cis-Undecaprenyl phosphate => MurAc(oyl-L-Ala-D-gamma-Glu-L-Lys-D-Ala-D-Ala)-diphospho-undecaprenol. UDPMurNAc(oyl-L-Ala-D-gamma-Glu-L-Lys-D-Ala-D-Ala) + di-trans,poly-cis-Undecaprenyl phosphate <=> UMP + MurAc(oyl-L-Ala-D-gamma-Glu-L-Lys-D-Ala-D-Ala)-diphospho-undecaprenol (R05629, EC 2.7.8.13). Catalysed by phospho-N-acetylmuramoyl-pentapeptide-transferase: AB7_9201.
* MurAc(oyl-L-Ala-D-gamma-Glu-L-Lys-D-Ala-D-Ala)-diphospho-undecaprenol => Undecaprenyl-diphospho-N-acetylmuramoyl-(N-acetylglucosamine)-L-alanyl-gamma-D-glutamyl-L-lysyl-D-alanyl-D-alanine. MurAc(oyl-L-Ala-D-gamma-Glu-L-Lys-D-Ala-D-Ala)-diphospho-undecaprenol + UDP-N-acetyl-alpha-D-glucosamine <=> Undecaprenyl-diphospho-N-acetylmuramoyl-(N-acetylglucosamine)-L-alanyl-gamma-D-glutamyl-L-lysyl-D-alanyl-D-alanine + UDP (R05662, EC 2.4.1.227). Catalysed by UDP-N-acetylglucosamine--N-acetylmuramyl-(pentapeptide) pyrophosphoryl-undecaprenol N-acetylglucosamine transferase: AB7_9141.
* UDP-N-acetylmuramoyl-L-alanyl-D-glutamate => UDP-N-acetylmuramoyl-L-alanyl-gamma-D-glutamyl-meso-2,6-diaminopimelate. ATP + UDP-N-acetylmuramoyl-L-alanyl-D-glutamate + meso-2,6-Diaminoheptanedioate <=> ADP + Orthophosphate + UDP-N-acetylmuramoyl-L-alanyl-gamma-D-glutamyl-meso-2,6-diaminopimelate (R02788, EC 6.3.2.13). Catalysed by UDP-N-acetylmuramoyl-L-alanyl-D-glutamate--2,6-diaminopimelate ligase: murE (AB7_4071).
* UDP-N-acetylmuramoyl-L-alanyl-gamma-D-glutamyl-meso-2,6-diaminopimelate + D-Alanyl-D-alanine => UDP-N-acetylmuramoyl-L-alanyl-D-glutamyl-6-carboxy-L-lysyl-D-alanyl-D-alanine. ATP + UDP-N-acetylmuramoyl-L-alanyl-gamma-D-glutamyl-meso-2,6-diaminopimelate + D-Alanyl-D-alanine <=> ADP + Orthophosphate + UDP-N-acetylmuramoyl-L-alanyl-D-glutamyl-6-carboxy-L-lysyl-D-alanyl-D-alanine (R04617, EC 6.3.2.10). Catalysed by UDP-N-acetylmuramoyl-tripeptide--D-alanyl-D-alanine ligase: AB7_9211.
* UDP-N-acetylmuramoyl-L-alanyl-D-glutamyl-6-carboxy-L-lysyl-D-alanyl-D-alanine + di-trans,poly-cis-Undecaprenyl phosphate => Undecaprenyl-diphospho-N-acetylmuramoyl-L-alanyl-D-glutamyl-meso-2,6-diaminopimeloyl-D-alanyl-D-alanine. UDP-N-acetylmuramoyl-L-alanyl-D-glutamyl-6-carboxy-L-lysyl-D-alanyl-D-alanine + di-trans,poly-cis-Undecaprenyl phosphate <=> UMP + Undecaprenyl-diphospho-N-acetylmuramoyl-L-alanyl-D-glutamyl-meso-2,6-diaminopimeloyl-D-alanyl-D-alanine (R05630, EC 2.7.8.13). Catalysed by phospho-N-acetylmuramoyl-pentapeptide-transferase: AB7_9201.
* Undecaprenyl-diphospho-N-acetylmuramoyl-L-alanyl-D-glutamyl-meso-2,6-diaminopimeloyl-D-alanyl-D-alanine => Undecaprenyl-diphospho-N-acetylmuramoyl-(N-acetylglucosamine)-L-alanyl-D-glutamyl-meso-2,6-diaminopimeloyl-D-alanyl-D-alanine. Undecaprenyl-diphospho-N-acetylmuramoyl-L-alanyl-D-glutamyl-meso-2,6-diaminopimeloyl-D-alanyl-D-alanine + UDP-N-acetyl-alpha-D-glucosamine <=> Undecaprenyl-diphospho-N-acetylmuramoyl-(N-acetylglucosamine)-L-alanyl-D-glutamyl-meso-2,6-diaminopimeloyl-D-alanyl-D-alanine + UDP (R05032, EC 2.4.1.227). Catalysed by UDP-N-acetylglucosamine--N-acetylmuramyl-(pentapeptide) pyrophosphoryl-undecaprenol N-acetylglucosamine transferase: AB7_9141.
* UDP-N-acetyl-3-(1-carboxyvinyl)-D-glucosamine => UDP-N-acetylmuramate. UDP-N-acetylmuramate + NADP+ <=> UDP-N-acetyl-3-(1-carboxyvinyl)-D-glucosamine + NADPH + H+ (R03192, EC 1.3.1.98). Catalysed by UDP-N-acetylmuramate dehydrogenase: AB7_8241.
* D-Alanine <=> D-Alanyl-D-alanine. ATP + 2 D-Alanine <=> ADP + Orthophosphate + D-Alanyl-D-alanine (R01150, EC 6.3.2.4). Catalysed by D-alanine-D-alanine ligase: AB7_9131.
* trans,trans-Farnesyl diphosphate => di-trans,poly-cis-Undecaprenyl diphosphate. trans,trans-Farnesyl diphosphate + 8 Isopentenyl diphosphate <=> di-trans,poly-cis-Undecaprenyl diphosphate + 8 Diphosphate (R06447, EC 2.5.1.31). Catalysed by undecaprenyl diphosphate synthase: AB7_1931.

Other genes on the map:
* AB7_4051: probable penicillin-binding protein [K03587; EC 3.4.16.4]
* AB7_0761: putative D-alanyl-d-alanine carboxypeptidase [K07258; EC 3.4.16.4]

Compounds on the reference map, across all species:
UDP-N-acetyl-alpha-D-glucosamine; D-Alanine; trans,trans-Farnesyl diphosphate; UDP-N-acetylmuramoyl-L-alanyl-D-glutamate; D-Alanyl-D-alanine; UDP-N-acetylmuramate; UDP-N-acetylmuramoyl-L-alanine; di-trans,poly-cis-Undecaprenyl diphosphate; UDP-N-acetyl-3-(1-carboxyvinyl)-D-glucosamine; UDPMurNAc(oyl-L-Ala-D-gamma-Glu-L-Lys-D-Ala-D-Ala); MurAc(oyl-L-Ala-D-gamma-Glu-L-Lys-D-Ala-D-Ala)-diphospho-undecaprenol; UDP-N-acetylmuramoyl-L-alanyl-gamma-D-glutamyl-meso-2,6-diaminopimelate; UDP-N-acetylmuramoyl-L-alanyl-D-glutamyl-6-carboxy-L-lysyl-D-alanyl-D-alanine; UDP-N-acetylmuramoyl-L-alanyl-gamma-D-glutamyl-L-lysine; Undecaprenyl-diphospho-N-acetylmuramoyl-(N-acetylglucosamine)-L-alanyl-gamma-D-glutamyl-L-lysyl-D-alanyl-D-alanine; Undecaprenyl-diphospho-N-acetylmuramoyl-(N-acetylglucosamine)-L-alanyl-D-isoglutaminyl-L-lysyl-D-alanyl-D-alanine; Undecaprenyl-diphospho-N-acetylmuramoyl-(N-acetylglucosamine)-L-alanyl-D-isoglutaminyl-L-lysyl-(glycyl)5-D-alanyl-D-alanine; Crosslinked peptidoglycan; Undecaprenyl-diphospho-N-acetylmuramoyl-L-alanyl-D-glutamyl-meso-2,6-diaminopimeloyl-D-alanyl-D-alanine; Undecaprenyl-diphospho-N-acetylmuramoyl-(N-acetylglucosamine)-L-alanyl-D-glutamyl-meso-2,6-diaminopimeloyl-D-alanyl-D-alanine; Undecaprenyl-diphospho-N-acetylmuramoyl-(N-acetylglucosamine)-L-alanyl-D-isoglutaminyl-L-lysyl-(glycyl)-D-alanyl-D-alanine; Undecaprenyl-diphospho-N-acetylmuramoyl-(N-acetylglucosamine)-L-alanyl-D-isoglutaminyl-L-lysyl-(glycyl)3-D-alanyl-D-alanine; Undecaprenyl-diphospho-N-acetylmuramoyl-(N-acetylglucosamine)-L-alanyl-gamma-D-glutamyl-L-lysyl-(L-alanyl-L-alanyl)-D-alanyl-D-alanine; Undecaprenyl-diphospho-N-acetylmuramoyl-(N-acetylglucosamine)-L-alanyl-gamma-D-glutamyl-L-lysyl-(L-alanyl)-D-alanyl-D-alanine; di-trans,poly-cis-Undecaprenyl phosphate; di-trans,poly-cis-Undecaprenol; UDP-N-acetyl-alpha-D-muramoyl-L-alanyl-L-glutamate

The pathway described above: Peptidoglycan biosynthesis - Chlamydia abortus AB7
KEGG pathway cabo00550
Class: Metabolism > Glycan biosynthesis and metabolism

Peptidoglycan is a macromolecule made of long aminosugar strands cross-linked by short peptides. It forms the cell wall in bacteria surrounding the cytoplasmic membrane. The glycan strands are typically comprised of repeating N-acetylglucosamine (GlcNAc) and N-acetylmuramic acid (MurNAc) disaccharides. Each MurNAc is linked to a peptide of three to five amino acid residues. Disaccharide subunits are first assembled on the cytoplasmic side of the bacterial membrane on a polyisoprenoid anchor (lipid I and II). Polymerization of disaccharide subunits by transglycosylases and cross-linking of glycan strands by transpeptidases occur on the other side of the membrane. Bacterial cell wall biosynthesis inhibitors form a major class of antibiotics.

Related pathways:
* D-Amino acid metabolism; Amino sugar and nucleotide sugar metabolism; Terpenoid backbone biosynthesis
